Phytohormone action > ethylene > perception and signal transduction > signal modulator (ARGOS)
Phyllostachys edulis, MapMan bin assignment (PLAZA 5.0)

Identifier: 11.5.2.4
Parent bin: Phytohormone action > ethylene > perception and signal transduction

Genes assigned to this bin (2):
- PH02Gene07914
- PH02Gene09375
